Sulfur metabolism in Bacillus megaterium NCT 2
Subsystem of AGORA2 Bacillus megaterium NCT 2, a genome-scale metabolic model of Bacillus megaterium NCT 2, version 2.01. It holds 6 reactions and 14 genes.

1. Adenosine phosphosulfate reductase (Menaquinol), EC 1.8.4.8
   Menaquinol 8 + Phosphoadenosine phosphosulfate => 2 H+ + Menaquinone 8 + adenosine 3,5-bismonophosphate(4-) + Sulfite  (cytosol)
   Genes: 1138452.3.4450_12.peg

2. sulfite reductase (NADPH2), EC 1.8.1.2
   5 H+ + 3 NADPH + Sulfite => 3 H2O + Hydrogen sulfide + 3 NADP+  (cytosol)
   Genes: 1138452.3.2889_14.peg or 1138452.3.2890_15.peg

3. Taurine dioxygenase, EC 1.14.11.17
   2-Oxoglutarate + O2 + Taurine => Aminoacetaldehyde + CO2 + H+ + Sulfite + Succinate  (cytosol)
   Genes: OEA_RS10925
   MetaNetX MNXR69939

4. FMN-dependent monooxygenase taurine
   Reduced FMN + O2 + Taurine => Aminoacetaldehyde + FMN + H2O + H+ + Sulfite  (cytosol)
   Genes: OEA_RS23715 or OEA_RS12955 or OEA_RS04315
   MetaNetX MNXR82821

5. AMP,sulfite:thioredoxin-disulfide oxidoreductase(adenosine-5-phosphosulfate-forming), EC 1.8.4.10
   H2O + Phosphoadenosine phosphosulfate + Reduced thioredoxin => AMP + 2 H+ + phosphate + Sulfite + Oxidized thioredoxin  (cytosol)
   Genes: OEA_RS03220 and OEA_RS03220
   MetaNetX MNXR81713

6. Thioredoxin reductase (EC 1.8.1.9)
   H+ + NADPH + Oxidized thioredoxin <=> NADP+ + Reduced thioredoxin  (cytosol)
   Genes: OEA_RS06100 or OEA_RS22610 or OEA_RS03040 or OEA_RS13560 or OEA_RS02535 or OEA_RS20525
   MetaNetX MNXR84310

Genes: 1138452.3.4450_12.peg, OEA_RS03220, 1138452.3.2889_14.peg, 1138452.3.2890_15.peg, OEA_RS10925, OEA_RS23715, OEA_RS12955, OEA_RS04315, OEA_RS06100, OEA_RS22610, OEA_RS03040, OEA_RS13560, OEA_RS02535, OEA_RS20525